# Phenylalanine metabolism - Raoultibacter timonensis
KEGG pathway rts00360
Organism: Raoultibacter timonensis (Prokaryotes > Bacteria > Actinomycetota > Raoultibacter)
The steps and any description are KEGG's general ones. This genome's genes are matched to them by orthology.
Class: Metabolism > Amino acid metabolism

Reactions:
  Phenylacetic acid => Phenylacetyl-CoA. ATP + Phenylacetic acid + CoA <=> AMP + Diphosphate + Phenylacetyl-CoA (R02539, EC 6.2.1.30). Catalysed by phenylacetate-CoA ligase: CE91St31_01200, CE91St31_16800, CE91St31_16870.
  Phenylacetyl-CoA => Phenylacetic acid. Phenylacetyl-CoA + H2O <=> Phenylacetic acid + CoA (R09840, EC 3.1.2.-). Catalysed by acyl-CoA thioesterase: CE91St31_14250.
  Phenylpyruvate <=> L-Phenylalanine. L-Phenylalanine + 2-Oxoglutarate <=> Phenylpyruvate + L-Glutamate (R00694, EC 2.6.1.1, 2.6.1.9). Catalysed by histidinol-phosphate aminotransferase: hisC (CE91St31_11940); aspartate aminotransferase: CE91St31_29980.
  2-Phenylacetamide => Phenylacetic acid. 2-Phenylacetamide + H2O <=> Phenylacetic acid + Ammonia (R02540, EC 3.5.1.4). Catalysed by amidase: CE91St31_30010, CE91St31_32320.
